# Alanine, aspartate and glutamate metabolism - Candidatus Sarcina troglodytae
KEGG pathway sarj00250
Organism: Candidatus Sarcina troglodytae (Prokaryotes > Bacteria > Clostridia > Sarcina)
Derived from the reference map by orthology, which does not show that the pathway is active here.
Class: Metabolism > Amino acid metabolism

[Reactions]
L-Glutamate <=> Ammonia + 2-Oxoglutarate. L-Glutamate + NADP+ + H2O <=> 2-Oxoglutarate + Ammonia + NADPH + H+ (R00248, EC 1.4.1.13, 1.4.1.4). Catalysed by glutamate dehydrogenase (NADP+): gdhA (HH195_05715); glutamate synthase (NADPH) small chain: HH195_01245, gltA (HH195_09265).
L-Glutamine + 2-Oxoglutarate => L-Glutamate. 2 L-Glutamate + NADP+ <=> L-Glutamine + 2-Oxoglutarate + NADPH + H+ (R00114, EC 1.4.1.13). Catalysed by glutamate synthase (NADPH) small chain: HH195_01245, gltA.
L-Glutamate => L-Glutamine. ATP + L-Glutamate + Ammonia <=> ADP + Orthophosphate + L-Glutamine (R00253, EC 6.3.1.2). Catalysed by glutamine synthetase: glnA (HH195_05780), HH195_06475.
L-Glutamine => Ammonia + L-Glutamate. L-Glutamine + H2O <=> L-Glutamate + Ammonia (R00256, EC 6.3.5.5). Catalysed by carbamoyl-phosphate synthase large subunit: carB (HH195_10425); carbamoyl-phosphate synthase small subunit: carA (HH195_10430).
L-Glutamine => Carbamoyl phosphate. 2 ATP + L-Glutamine + HCO3- + H2O <=> 2 ADP + Orthophosphate + L-Glutamate + Carbamoyl phosphate (R00575, EC 6.3.5.5). Catalysed by carbamoyl-phosphate synthase large subunit: carB; carbamoyl-phosphate synthase small subunit: carA.
L-Glutamine => D-Glucosamine 6-phosphate. L-Glutamine + D-Fructose 6-phosphate <=> L-Glutamate + D-Glucosamine 6-phosphate (R00768, EC 2.6.1.16). Catalysed by glutamine---fructose-6-phosphate transaminase (isomerizing): glmS (HH195_03055), glmS (HH195_09445).
L-Glutamine => 5-Phosphoribosylamine. 5-Phosphoribosylamine + Diphosphate + L-Glutamate <=> L-Glutamine + 5-Phospho-alpha-D-ribose 1-diphosphate + H2O (R01072, EC 2.4.2.14). Catalysed by amidophosphoribosyltransferase: HH195_04555.
L-Aspartate <=> Oxaloacetate. L-Aspartate + 2-Oxoglutarate <=> Oxaloacetate + L-Glutamate (R00355, EC 2.6.1.1). Catalysed by aspartate aminotransferase: HH195_06645.
L-Aspartate => L-Alanine. L-Aspartate <=> L-Alanine + CO2 (R00397, EC 4.1.1.12). Catalysed by aspartate 4-decarboxylase: aspD (HH195_05955).
L-Aspartate => L-Asparagine. ATP + L-Aspartate + Ammonia <=> AMP + Diphosphate + L-Asparagine (R00483, EC 6.3.1.1). Catalysed by aspartate--ammonia ligase: HH195_07625.
L-Asparagine => L-Aspartate. L-Asparagine + H2O <=> L-Aspartate + Ammonia (R00485, EC 3.5.1.1). Catalysed by L-asparaginase: HH195_07050.
L-Aspartate <=> L-Asparagine. ATP + L-Aspartate + L-Glutamine + H2O <=> AMP + Diphosphate + L-Asparagine + L-Glutamate (R00578, EC 6.3.5.4). Catalysed by asparagine synthase (glutamine-hydrolysing): asnB (HH195_03385).
L-Aspartate => N6-(1,2-Dicarboxyethyl)-AMP. GTP + IMP + L-Aspartate <=> GDP + Orthophosphate + N6-(1,2-Dicarboxyethyl)-AMP (R01135, EC 6.3.4.4). Catalysed by adenylosuccinate synthase: HH195_11260.
N6-(1,2-Dicarboxyethyl)-AMP => Fumarate. N6-(1,2-Dicarboxyethyl)-AMP <=> Fumarate + AMP (R01083, EC 4.3.2.2). Catalysed by adenylosuccinate lyase: HH195_06635.
L-Aspartate => N-Carbamoyl-L-aspartate. Carbamoyl phosphate + L-Aspartate <=> Orthophosphate + N-Carbamoyl-L-aspartate (R01397, EC 2.1.3.2). Catalysed by aspartate carbamoyltransferase catalytic subunit: pyrB (HH195_04020).
